Organism: Aliirhizobium smilacinae. Proteins placed by automatic annotation (unreviewed entries).

Member: phosphate propanoyltransferase (EC 2.3.1.222). Genes: FHP24_24665 (A0A5C4XBY7)
  propanoyl-CoA + phosphate = propanoyl phosphate + CoA [RHEA:28046]

Pathway: 1,2-propanediol degradation (polyol metabolism) in Aliirhizobium smilacinae.
